A KEGG organism pathway
Organism: Spathaspora passalidarum (Eukaryotes > Fungi > Ascomycetes > Pichiomycetes)
The steps and any description are KEGG's general ones. This genome's genes are matched to them by orthology.

Reaction sequence 1:
(1) D-Mannose => D-Mannose 6-phosphate. ATP + D-Mannose <=> ADP + D-Mannose 6-phosphate (R01326, EC 2.7.1.1). Catalysed by hexokinase: GLK1 (SPAPADRAFT_59383), SPAPADRAFT_59652, SPAPADRAFT_61748.
(2) D-Mannose 6-phosphate <=> D-Mannose 1-phosphate (R01818, EC 5.4.2.8). Catalysed by phosphomannomutase: SPAPADRAFT_57959.
(3) D-Mannose 1-phosphate => GDP-mannose. GTP + D-Mannose 1-phosphate <=> Diphosphate + GDP-mannose (R00885, EC 2.7.7.13). Catalysed by mannose-1-phosphate guanylyltransferase: SPAPADRAFT_61543, PSA1 (SPAPADRAFT_62494).

Further reactions:
- D-Fructose 6-phosphate <=> D-Mannose 6-phosphate. D-Mannose 6-phosphate <=> D-Fructose 6-phosphate (R00772, EC 5.3.1.8). Catalysed by mannose-6-phosphate isomerase: SPAPADRAFT_54818.
- D-Fructose => D-Fructose 6-phosphate. ATP + D-Fructose <=> ADP + D-Fructose 6-phosphate (R00760, EC 2.7.1.1). Catalysed by hexokinase: GLK1, SPAPADRAFT_59652, SPAPADRAFT_61748.
- D-Fructose 6-phosphate => D-Fructose 1,6-bisphosphate. ATP + D-Fructose 6-phosphate <=> ADP + D-Fructose 1,6-bisphosphate (R00756, EC 2.7.1.11). Catalysed by 6-phosphofructokinase 1: PFK1 (SPAPADRAFT_141651), PFK2 (SPAPADRAFT_144542).
- D-Fructose 1,6-bisphosphate => D-Fructose 6-phosphate. D-Fructose 1,6-bisphosphate + H2O <=> D-Fructose 6-phosphate + Orthophosphate (R00762, EC 3.1.3.11). Catalysed by fructose-1,6-bisphosphatase I: SPAPADRAFT_62487.
- D-Fructose 1,6-bisphosphate <=> D-Glyceraldehyde 3-phosphate. D-Fructose 1,6-bisphosphate <=> Glycerone phosphate + D-Glyceraldehyde 3-phosphate (R01068, EC 4.1.2.13). Catalysed by fructose-bisphosphate aldolase, class II: FBA1 (SPAPADRAFT_62614).
- D-Glyceraldehyde 3-phosphate <=> Glycerone phosphate (R01015, EC 5.3.1.1). Catalysed by triosephosphate isomerase (TIM): TPI1 (SPAPADRAFT_62452).
- D-Fructose 6-phosphate => beta-D-Fructose 2,6-bisphosphate. ATP + D-Fructose 6-phosphate <=> ADP + beta-D-Fructose 2,6-bisphosphate (R13202, EC 2.7.1.105). Catalysed by 6-phosphofructo-2-kinase: SPAPADRAFT_50901, SPAPADRAFT_58473.
- beta-D-Fructose 2,6-bisphosphate => D-Fructose 6-phosphate. beta-D-Fructose 2,6-bisphosphate + H2O <=> D-Fructose 6-phosphate + Orthophosphate (R00763, EC 3.1.3.46). Catalysed by 6-phosphofructo-2-kinase / fructose-2,6-biphosphatase 2: SPAPADRAFT_59268; 6-phosphofructo-2-kinase / fructose-2,6-biphosphatase 4: SPAPADRAFT_145399.
- D-Fructose 1-phosphate <=> Glycerone phosphate + D-Glyceraldehyde (R02568, EC 4.1.2.13). Catalysed by fructose-bisphosphate aldolase, class II: FBA1.
- D-Glyceraldehyde => D-Glyceraldehyde 3-phosphate. ATP + D-Glyceraldehyde <=> ADP + D-Glyceraldehyde 3-phosphate (R01059, EC 2.7.1.28). Catalysed by triose/dihydroxyacetone kinase / FAD-AMP lyase (cyclizing): SPAPADRAFT_139806, SPAPADRAFT_151697, SPAPADRAFT_72612.
- D-Allose 6-phosphate <=> D-Allulose 6-phosphate (R09030, EC 5.3.1.6). Catalysed by ribose 5-phosphate isomerase B: SPAPADRAFT_136073.
- L-Sorbose => D-Sorbitol. D-Sorbitol + NADP+ <=> L-Sorbose + NADPH + H+ (R07346, EC 1.1.1.289). Catalysed by sorbose reductase: SPAPADRAFT_148284, SPAPADRAFT_58963, SPAPADRAFT_60851, SPAPADRAFT_61649, SPAPADRAFT_62532.

Compounds on the reference map, across all species:
D-Fructose 6-phosphate; D-Fructose; GDP-mannose; Glycerone phosphate; D-Glyceraldehyde 3-phosphate; D-Mannose; (S)-Lactate; L-Sorbose; alpha-D-Glucose; D-Mannose 6-phosphate; GDP-L-fucose; D-Fructose 1,6-bisphosphate; Mannitol; (S)-Lactaldehyde; Mannan; L-Rhamnose; D-Glyceraldehyde; D-Mannose 1-phosphate; D-Mannitol 1-phosphate; beta-D-Fructose 2,6-bisphosphate; D-Sorbitol; L-Rhamnulose; GDP-D-mannuronate; L-Fucose; D-Fructose 1-phosphate; Sorbitol 6-phosphate; L-Fuculose 1-phosphate; L-Rhamnulose 1-phosphate; GDP-4-dehydro-6-deoxy-D-mannose; Fructan; D-Allose; L-Fuconate; L-Fuculose; (Alginate)n; L-Rhamnonate; L-Rhamnofuranose; 1,4-beta-D-Mannan; Sorbose 1-phosphate; D-Allose 6-phosphate; GDP-6-deoxy-D-talose; L-Fucose 1-phosphate; L-Rhamnono-1,4-lactone; GDP-6-deoxy-D-mannose; beta-D-Fructose 2-phosphate; 2-Dehydro-3-deoxy-L-fuconate; 2-Dehydro-3-deoxy-L-rhamnonate; (beta-D-Mannuronate)n; Oligouronide with 4-deoxy-alpha-L-erythro-hex-4-enopyranuronosyl group; ADP-mannose; 2-(alpha-D-Mannosyl)-3-phosphoglycerate; 2-O-(alpha-D-Mannosyl)-D-glycerate; L-Fucono-1,5-lactone; D-Allulose 6-phosphate; 2,4-Diketo-3-deoxy-L-fuconate; alpha-L-Fucopyranose; beta-L-Fucopyranose

Name of this pathway: Fructose and mannose metabolism - Spathaspora passalidarum
KEGG pathway spaa00051
Class: Metabolism > Carbohydrate metabolism

Modules complete in this genome:
- GDP-Man biosynthesis, Man => GDP-Man (M01015)
- GDP-Man biosynthesis, Fru-6P => GDP-Man (M01000)

Related pathways:
- Glycolysis / Gluconeogenesis; Galactose metabolism; Ascorbate and aldarate metabolism; N-Glycan biosynthesis; Amino sugar and nucleotide sugar metabolism; Pyruvate metabolism
